# Biosynthesis of unsaturated fatty acids - Alteromonas stellipolaris R10SW13
KEGG pathway aaw01040
Organism: Alteromonas stellipolaris R10SW13 (Prokaryotes > Bacteria > other Gammaproteobacteria > Alteromonas)
Derived from the reference map by orthology, which does not show that the pathway is active here.
Class: Metabolism > Lipid metabolism

Reactions:
- Palmitoyl-CoA => Hexadecanoic acid. Palmitoyl-CoA + H2O <=> CoA + Hexadecanoic acid (R01274, EC 3.1.2.2, 3.1.2.20, 3.1.2.-). Catalysed by acyl-CoA thioesterase I: AVL56_08265; acyl-CoA thioesterase II: AVL56_05075.
- Stearoyl-CoA => Oleoyl-CoA. Stearoyl-CoA + 2 Ferrocytochrome b5 + Oxygen + 2 H+ <=> Oleoyl-CoA + 2 Ferricytochrome b5 + 2 H2O (R02222, EC 1.14.19.1). Catalysed by stearoyl-CoA desaturase (Delta-9 desaturase): AVL56_16590.
- Links Stearoyl-CoA and Oleoyl-CoA. Stearoyl-CoA + NADPH + H+ + Oxygen <=> Oleoyl-CoA + NADP+ + 2 H2O (R12048, EC 1.14.19.-). Catalysed by NADPH-dependent stearoyl-CoA 9-desaturase: AVL56_12670; stearoyl-CoA 9-desaturase NADPH oxidoreductase: AVL56_12665.
- Palmitoyl-CoA => Palmitoleoyl-CoA. Palmitoyl-CoA + 2 Ferrocytochrome b5 + Oxygen + 2 H+ <=> Palmitoleoyl-CoA + 2 Ferricytochrome b5 + 2 H2O (R12173, EC 1.14.19.1). Catalysed by stearoyl-CoA desaturase (Delta-9 desaturase): AVL56_16590.
